Protein biosynthesis > translation initiation > Pre-Initiation Complex (PIC) module > eIF3 mRNA-to-PIC binding complex > component eIF3i
Micromonas commoda, MapMan bin assignment (PLAZA 5.0)

Identifier: 17.4.1.3.9
Parent bin: Protein biosynthesis > translation initiation > Pre-Initiation Complex (PIC) module > eIF3 mRNA-to-PIC binding complex

Genes assigned to this bin (1):
- MCO09G836
